One subsystem of EMBL GEMs Methyloceanibacter marginalis R 67177, a genome-scale metabolic model of Methyloceanibacter marginalis R 67177: 24 reactions and 2 genes.
The model file names no subsystems; reactions are grouped by the subsystem or pathway that their identifiers have in BiGG, VMH, KEGG or MetaCyc, so a group may be only a fragment of its pathway.

- L-alanine-D-glutamate-meso-2,6-diaminoheptanedioate [extracellular space] ⇌ L-alanine-D-glutamate-meso-2,6-diaminoheptanedioate [periplasm]. LalaDgluMdap (tripeptide) transport via diffusion (extracellular to periplasm), no gene assigned.
- Cys-Gly [extracellular space] ⇌ Cys-Gly [periplasm]. L-Cysteinylglycine transport via diffusion (extracellular to periplasm), no gene assigned.
- Decanoate (n-C10:0) [extracellular space] ⇌ Decanoate (n-C10:0) [periplasm]. Decanoate transport via diffusion (extracellular to periplasm), no gene assigned.
- D-Gluconate [extracellular space] ⇌ D-Gluconate [periplasm]. D-gluconate transport via diffusion (extracellular to periplasm), no gene assigned.
- D-Glucose [extracellular space] ⇌ D-Glucose [periplasm]. Glucose transport via diffusion (extracellular to periplasm), encoded by WP_083238588.1.
- Glycerol [extracellular space] ⇌ Glycerol [periplasm]. Glycerol transport via diffusion (extracellular to periplasm), encoded by WP_083238588.1.
- Reduced glutathione [extracellular space] ⇌ Reduced glutathione [periplasm]. Glutathione transport via diffusion (extracellular to periplasm), no gene assigned.
- H2O [extracellular space] ⇌ H2O [periplasm]. H2O transport via diffusion (extracellular to periplasm), encoded by WP_069623286.1 (can also be spontaneous).
- Hexanoate (n-C6:0) [extracellular space] ⇌ Hexanoate (n-C6:0) [periplasm]. Hexanoate transport via diffusion (extracellular to periplasm), no gene assigned.
- L-Isoleucine [extracellular space] ⇌ L-Isoleucine [periplasm]. L-isoleucine transport via diffusion (extracellular to periplasm), no gene assigned.
- L-Leucine [extracellular space] ⇌ L-Leucine [periplasm]. L-leucine transport via diffusion (extracellular to periplasm), no gene assigned.
- Ammonium [extracellular space] ⇌ Ammonium [periplasm]. Ammonia transport via diffusion (extracellular to periplasm), spontaneous (no gene).
- Nitrite [extracellular space] ⇌ Nitrite [periplasm]. Nitrite transport via diffusion (extracellular to periplasm), no gene assigned.
- Octanoate (n-C8:0) [extracellular space] ⇌ Octanoate (n-C8:0) [periplasm]. Octanoate transport via diffusion (extracellular to periplasm), no gene assigned.
- Phenylacetaldehyde [extracellular space] ⇌ Phenylacetaldehyde [periplasm]. Phenethylacetaldehyde transport via diffusion (extracellular to periplasm), no gene assigned.
- Phenylpropanoate [extracellular space] ⇌ Phenylpropanoate [periplasm]. 3-phenylpropionate transport via diffusion (extracellular to periplasm), no gene assigned.
- Quinate [extracellular space] ⇌ Quinate [periplasm]. Quinate transport via diffusion (extracellular to periplasm), no gene assigned.
- Spermidine [extracellular space] ⇌ Spermidine [periplasm]. Spermidine transport via diffusion (extracellular to periplasm), no gene assigned.
- Succinate [extracellular space] ⇌ Succinate [periplasm]. Succinate transport via diffusion (extracellular to periplasm), no gene assigned.
- D-tartrate [extracellular space] ⇌ D-tartrate [periplasm]. D-tartrate transport via diffusion (extracellular to periplasm), no gene assigned.
- L-tartrate [extracellular space] ⇌ L-tartrate [periplasm]. Tartrate transport via diffusion (extracellular to periplasm), no gene assigned.
- L-Threonine [extracellular space] ⇌ L-Threonine [periplasm]. L-threonine transport via diffusion (extracellular to periplasm), no gene assigned.
- L-Valine [extracellular space] ⇌ L-Valine [periplasm]. L-valine transport via diffusion (extracellular to periplasm), no gene assigned.
- Zinc [extracellular space] ⇌ Zinc [periplasm]. Zinc (Zn+2) transport via diffusion (extracellular to periplasm), no gene assigned.

Genes: WP_083238588.1, WP_069623286.1

Subsystem: Transport, Outer Membrane Porin